Pathway: Measles - Castor canadensis (American beaver)
KEGG pathway ccan05162
Organism: Castor canadensis (American beaver) (Eukaryotes > Animals > Mammals > Rodents)
The steps and any description are KEGG's general ones. This genome's genes are matched to them by orthology.
Class: Human Diseases > Infectious disease: viral

## Interactions and regulation (reference wiring, genes placed by orthology)
Cd46/109679858 [CD46] binds Msn.
Rigi activates Mavs.
Mavs activates Traf3 and Chuk/Ikbkb/Ikbkg.
Traf3 activates the complex of Ikbke + Tbk1.
The complex of Ikbke + Tbk1 activates Irf3 by phosphorylation.
Irf3 induces expression of 109688729 [IFNA] group (109688729 [IFNA], 109688957 [IFNA], 109689103 [IFNA], 109689580 [IFNA], 109689666 [IFNA], 109689888 [IFNA], 109689981 [IFNA], 109690286 [IFNA], 109690431 [IFNA], 109690928 [IFNA], 109702568 [IFNA]).
Chuk/Ikbkb/Ikbkg activates Nfkbib/Nfkbia.
Ifih1 activates Mavs.
Nfkb1/Rela induces expression of 109688729 [IFNA] group.
Tlr2/Tlr4 activates Myd88.
Myd88 activates Irak1/Irak4.
Irak1/Irak4 activates Traf6.
Traf6 activates the complex of Map3k7 + Tab2.
The complex of Map3k7 + Tab2 activates Chuk/Ikbkb/Ikbkg by phosphorylation.
The complex of Map3k7 + Tab2 indirectly activates Mapk9/Mapk8/Mapk10.
Mapk9/Mapk8/Mapk10 activates Jun/Fos.
Jun/Fos induces expression of Il1a/Il1b, Il6 and Il12a/Il12b.
Tlr7/Tlr9 activates Myd88.
Irak1/Irak4 activates Irf7.
Irf7 induces expression of 109688729 [IFNA] group.
109688729 [IFNA] group activates Ifnar1/Ifnar2.
Ifnar1/Ifnar2 binds Jak1/Tyk2.
Jak1/Tyk2 activates Stat1/Stat2/109679865 [STAT1] by phosphorylation.
Stat1/Stat2/109679865 [STAT1] binds Irf9.
Irf9 induces expression of Oas1 group (Oas1, Oas3, Oas2, 109675879 [OAS]), Adar, 109697916 [MX] and Eif2ak2.
Rack1 binds Ifnar1/Ifnar2 and Stat1/Stat2/109679865 [STAT1].
Tnfaip3 inhibits Traf6.
Nfkb1/Rela induces expression of Il1a/Il1b, Il6 and Il12a/Il12b.
Eif2ak2 phosphorylates Eif2s1.
Faslg activates Fas.
Fas activates Fadd.
Fadd activates Casp8.
Casp8 activates Casp3/109678444 [CASP3] and Bid.
Bid activates Bax and Bak1.
Rchy1 inhibits Tp53 by ubiquitination.
Tp73 induces expression of Bbc3.
Tradd activates Fadd.
Bad inhibits Bcl2 and Bcl2l1.
Bcl2 inhibits Bax and Bak1.
Cycs/109679656 [CYC]/109690717 [CYC] activates Casp9.
Casp9 activates Casp3/109678444 [CASP3].
Apaf1 activates Casp9.
Cdkn1b inhibits the complex of Ccnd1 group (Ccnd1, Ccnd2, Ccnd3, Ccne1, Ccne2, 109688461 [CCND2]) + Cdk4 group (Cdk4, Cdk6, Cdk2, 109684667 [CDK6]).
Il2 activates Il2ra/Il2rb/Il2rg.
Il2ra/Il2rb/Il2rg binds Jak1/Jak3.
Jak1/Jak3 activates Stat3/Stat5a/Stat5b by phosphorylation.
Cd28 indirectly activates Pik3r3 group (Pik3r3, Pik3r1, Pik3cd, Pik3ca, 109682554 [PIK3R1_2_3]).
Pik3r3 group activates Phosphatidylinositol-3,4,5-trisphosphate.
Phosphatidylinositol-3,4,5-trisphosphate activates Akt3/Akt2/Akt1.
Akt3/Akt2/Akt1 inhibits Gsk3b by phosphorylation.
Cblb inhibits Pik3r3 group by ubiquitination.
Slamf1 inhibits and represses expression of Il12a/Il12b.
Fcgr2b inhibits and represses expression of Il12a/Il12b.

## Genes
Pik3cd (109681900): phosphatidylinositol 4,5-bisphosphate 3-kinase catalytic subunit delta isoform isoform X1 [K00922; EC 2.7.1.153]
Pik3ca (109689664): phosphatidylinositol 4,5-bisphosphate 3-kinase catalytic subunit alpha isoform isoform X1 [K00922; EC 2.7.1.153]
Apaf1 (109690039): apoptotic protease-activating factor 1 isoform X1 [K02084]
Cdk4 (109686224): cyclin-dependent kinase 4 [K02089; EC 2.7.11.22]
109684667: CTD kinase subunit alpha-like [K02091; EC 2.7.11.22]
Cdk6 (109684671): cyclin-dependent kinase 6-like [K02091; EC 2.7.11.22]
Bad (109683261): bcl2-associated agonist of cell death [K02158]
Bax (109682703): apoptosis regulator BAX [K02159]
Bcl2 (109693757): apoptosis regulator Bcl-2 [K02161]
109678444: caspase-3 [K02187; EC 3.4.22.56]
Casp3 (109678454): caspase-3-like [K02187; EC 3.4.22.56]
Cdk2 (109698572): cyclin-dependent kinase 2 isoform X1 [K02206; EC 2.7.11.22]
Fadd (109700274): FAS-associated death domain protein [K02373]
Nfkb1 (109682963): nuclear factor NF-kappa-B p105 subunit [K02580]
Nfkbib (109695843): NF-kappa-B inhibitor beta [K02581]
Pik3r3 (109682432): phosphatidylinositol 3-kinase regulatory subunit gamma [K02649]
109682554: phosphatidylinositol 3-kinase regulatory subunit beta [K02649]
Pik3r1 (109694666): phosphatidylinositol 3-kinase regulatory subunit alpha isoform X1 [K02649]
Gsk3b (109685333): glycogen synthase kinase-3 beta [K03083; EC 2.7.11.26]
Csnk2a2 (109687013): casein kinase II subunit alpha' [K03097; EC 2.7.11.1]
Csnk2a1 (109687015): casein kinase II subunit alpha [K03097; EC 2.7.11.1]
Csnk2b (109694572): casein kinase II subunit beta [K03115]
Tradd (109694060): tumor necrosis factor receptor type 1-associated DEATH domain protein isoform X1 [K03171]
Traf3 (109688807): TNF receptor-associated factor 3 isoform X1 [K03174]
Traf6 (109693564): TNF receptor-associated factor 6 [K03175; EC 2.3.2.27]
Eif2s1 (109699492): eukaryotic translation initiation factor 2 subunit 1 [K03237]
Eif3h (109688167): eukaryotic translation initiation factor 3 subunit H [K03247]
Hspa1l (109689570): LOW QUALITY PROTEIN: heat shock 70 kDa protein 1-like [K03283]
109689571: heat shock 70 kDa protein 1 [K03283]
109689572: LOW QUALITY PROTEIN: heat shock 70 kDa protein 1-like [K03283]
Hspa6 (109693503): LOW QUALITY PROTEIN: heat shock 70 kDa protein 6-like [K03283]
Hspa8 (109697755): heat shock cognate 71 kDa protein [K03283]
109679858: membrane cofactor protein-like [K04007]
Cd46 (109685444): membrane cofactor protein isoform X1 [K04007]
Fos (109694000): proto-oncogene c-Fos [K04379]
Il1a (109702296): interleukin-1 alpha [K04383]
Faslg (109689125): tumor necrosis factor ligand superfamily member 6 [K04389]
Fas (109691142): tumor necrosis factor receptor superfamily member 6 isoform X1 [K04390]
Casp8 (109689613): caspase-8 [K04398; EC 3.4.22.61]
Casp9 (109692548): caspase-9 isoform X1 [K04399; EC 3.4.22.62]
Tab2 (109692528): TGF-beta-activated kinase 1 and MAP3K7-binding protein 2 [K04404]
Map3k7 (109698497): mitogen-activated protein kinase kinase kinase 7 isoform X1 [K04427; EC 2.7.11.25]
Mapk9 (109686728): mitogen-activated protein kinase 9 isoform X1 [K04440; EC 2.7.11.24]
Mapk8 (109686738): mitogen-activated protein kinase 8 isoform X1 [K04440; EC 2.7.11.24]
Mapk10 (109703004): mitogen-activated protein kinase 10-like [K04440; EC 2.7.11.24]
Jun (109700777): transcription factor AP-1 [K04448]
Tp53 (109674834): cellular tumor antigen p53 isoform X1 [K04451]
Akt3 (109686235): RAC-gamma serine/threonine-protein kinase [K04456; EC 2.7.11.1]
Akt2 (109688536): RAC-beta serine/threonine-protein kinase isoform X1 [K04456; EC 2.7.11.1]
Akt1 (109691810): RAC-alpha serine/threonine-protein kinase isoform X1 [K04456; EC 2.7.11.1]
Chuk (109681514): inhibitor of nuclear factor kappa-B kinase subunit alpha isoform X1 [K04467; EC 2.7.11.10]
Ccnd1 (109696351): G1/S-specific cyclin-D1 [K04503]
Il1b (109701168): interleukin-1 beta isoform X1 [K04519]
Bcl2l1 (109691766): bcl-2-like protein 1 isoform X1 [K04570]
Stat3 (109687324): signal transducer and activator of transcription 3 isoform X1 [K04692]
Irf9 (109685847): interferon regulatory factor 9 [K04693]
Bid (109678183): BH3-interacting domain death agonist isoform X1 [K04726]
Myd88 (109684529): LOW QUALITY PROTEIN: myeloid differentiation primary response protein MyD88 [K04729]
Irak1 (109690874): interleukin-1 receptor-associated kinase 1 isoform X1 [K04730; EC 2.7.11.1]
Irak4 (109684435): interleukin-1 receptor-associated kinase 4 [K04733; EC 2.7.11.1]
Nfkbia (109697260): NF-kappa-B inhibitor alpha [K04734]
Rela (109687142): transcription factor p65 isoform X1 [K04735]
Il2ra (109690611): LOW QUALITY PROTEIN: interleukin-2 receptor subunit alpha [K05068]
Il2rb (109698250): interleukin-2 receptor subunit beta isoform X1 [K05069]
Il2rg (109673990): cytokine receptor common subunit gamma [K05070]
Ifnar1 (109686809): interferon receptor 1 [K05130]
Ifnar2 (109699947): interferon alpha/beta receptor 2 isoform X1 [K05131]
Tlr7 (109701083): toll-like receptor 7 [K05404]
Il6 (109679557): interleukin-6 [K05405]
Il12a (109692199): interleukin-12 subunit alpha [K05406]
Tbk1 (109698137): serine/threonine-protein kinase TBK1 [K05410; EC 2.7.11.10]
Irf3 (109683903): interferon regulatory factor 3 isoform X1 [K05411]
109688729: interferon alpha [K05414]
109688957: interferon alpha [K05414]
109689103: interferon alpha [K05414]
109689580: interferon alpha [K05414]
109689666: interferon alpha [K05414]
109689888: interferon alpha [K05414]
109689981: interferon alpha [K05414]
109690286: interferon alpha [K05414]
109690431: interferon alpha [K05414]
109690928: interferon alpha [K05414]
109702568: interferon alpha [K05414]
Il12b (109677112): interleukin-12 subunit beta [K05425]
Il2 (109691916): interleukin-2 [K05429]
Msn (109699863): moesin [K05763]
Cd3d (109699106): T-cell surface glycoprotein CD3 delta chain isoform X1 [K06450]
Cd3e (109684407): T-cell surface glycoprotein CD3 epsilon chain [K06451]
Cd3g (109699105): T-cell surface glycoprotein CD3 gamma chain [K06452]
Cd28 (109694003): T-cell-specific surface glycoprotein CD28 [K06470]
Slamf1 (109693182): signaling lymphocytic activation molecule [K06536]
109680042: CD209 antigen-like protein C [K06563]
109680043: CD209 antigen-like protein C [K06563]
109680045: CD209 antigen-like protein E [K06563]
109703036: CD209 antigen-like protein C [K06563]
109703037: CD209 antigen-like protein C [K06563]
Cdkn1b (109701269): cyclin-dependent kinase inhibitor 1B [K06624]
Ccne1 (109693086): G1/S-specific cyclin-E1 [K06626]
Ccne2 (109695602): G1/S-specific cyclin-E2 [K06626]
Ikbkb (109696400): inhibitor of nuclear factor kappa-B kinase subunit beta isoform X1 [K07209; EC 2.7.11.10]
Ikbkg (109691919): NF-kappa-B essential modulator isoform X1 [K07210]
Ikbke (109697216): inhibitor of nuclear factor kappa-B kinase subunit epsilon isoform X1 [K07211; EC 2.7.11.10]
109691082: LOW QUALITY PROTEIN: ras-related protein Rab-9A-like [K07899]
Rab9a (109697978): LOW QUALITY PROTEIN: ras-related protein Rab-9A [K07899]
Rab9b (109674162): ras-related protein Rab-9B [K07900]
109679656: cytochrome c [K08738]
109690717: cytochrome c [K08738]
Cycs (109697493): cytochrome c [K08738]
Irf7 (109698071): interferon regulatory factor 7 [K09447]
Bbc3 (109697533): bcl-2-binding component 3 isoform X1 [K10132]
Rchy1 (109698576): RING finger and CHY zinc finger domain-containing protein 1 isoform X1 [K10144; EC 2.3.2.27]
Tp73 (109682848): tumor protein p73 isoform X1 [K10148]
Ccnd2 (109688460): G1/S-specific cyclin-D2 [K10151]
109688461: G1/S-specific cyclin-D2 [K10151]
Ccnd3 (109682157): G1/S-specific cyclin-D3 isoform X1 [K10152]
Tlr2 (109701180): toll-like receptor 2 [K10159]
Tlr4 (109700701): toll-like receptor 4 isoform X1 [K10160]
Tlr9 (109685353): toll-like receptor 9 [K10161]
Jak1 (109699504): tyrosine-protein kinase JAK1 isoform X1 [K11217; EC 2.7.10.2]
Jak3 (109698332): LOW QUALITY PROTEIN: tyrosine-protein kinase JAK3 [K11218; EC 2.7.10.2]
Tyk2 (109693177): non-receptor tyrosine-protein kinase TYK2 [K11219; EC 2.7.10.2]
109679865: LOW QUALITY PROTEIN: signal transducer and activator of transcription 1-alpha/beta-like [K11220]
Stat1 (109682738): signal transducer and activator of transcription 1-alpha/beta [K11220]
Stat2 (109686120): signal transducer and activator of transcription 2 isoform X1 [K11221]
Stat5a (109687323): signal transducer and activator of transcription 5A [K11223]
Stat5b (109692057): signal transducer and activator of transcription 5B [K11224]
Tnfaip3 (109697032): tumor necrosis factor alpha-induced protein 3 isoform X1 [K11859; EC 3.4.19.12]
Fcgr2b (109693504): low affinity immunoglobulin gamma Fc region receptor II-b isoform X1 [K12560]
Rigi (109683803): probable ATP-dependent RNA helicase DDX58 [K12646; EC 5.6.2.6]
Ifih1 (109701161): interferon-induced helicase C domain-containing protein 1 [K12647; EC 5.6.2.6]
Mavs (109691285): mitochondrial antiviral-signaling protein isoform X1 [K12648]
Adar (109688036): double-stranded RNA-specific adenosine deaminase isoform X1 [K12968; EC 3.5.4.37]
Bak1 (109686692): bcl-2 homologous antagonist/killer [K14021]
109675879: LOW QUALITY PROTEIN: 2'-5'-oligoadenylate synthase 3-like [K14216; EC 2.7.7.84]
Oas1 (109675880): LOW QUALITY PROTEIN: 2'-5'-oligoadenylate synthase 1-like [K14216; EC 2.7.7.84]
Oas3 (109681969): 2'-5'-oligoadenylate synthase 3-like isoform X1 [K14216; EC 2.7.7.84]
Oas2 (109681970): 2'-5'-oligoadenylate synthase 2-like [K14216; EC 2.7.7.84]
Rack1 (109692240): guanine nucleotide-binding protein subunit beta-2-like 1 protein [K14753]
109697916: interferon-induced GTP-binding protein Mx-like [K14754]
Eif2ak2 (109688641): interferon-induced, double-stranded RNA-activated protein kinase [K16195; EC 2.7.11.1]
Cblb (109699003): E3 ubiquitin-protein ligase CBL-B isoform X1 [K22517; EC 2.3.2.27]
